# CDAN1
Organism: Homo sapiens
Evidence: text mining, prediction, high-throughput screens or automatic expansion of pathway diagrams; not curated as such by hand
Identifier: Q8IWY9
Protein name: Codanin-1

Text-mined or predicted regulation:
SSRP1 (FACT complex subunit SSRP1) induces transcription of CDAN1 [ExTRI; PMID 19220793]
Transcription factors without a cited paper, each regulates transcription of CDAN1: CTCF, E2F4, EGR1, ETS1 [PAZAR, DoRothEA confidence D]